Butanoate metabolism in Saccharomonospora xinjiangensis XJ 54
Subsystem of EMBL GEMs Saccharomonospora xinjiangensis XJ 54, a genome-scale metabolic model of Saccharomonospora xinjiangensis XJ 54. It holds 3 reactions and 3 genes.
The model file names no subsystems; reactions are grouped by the subsystem or pathway that their identifiers have in BiGG, VMH, KEGG or MetaCyc, so a group may be only a fragment of its pathway.

- Nicotinamide adenine dinucleotide + R Acetoin => H+ + Nicotinamide adenine dinucleotide - reduced + Diacetyl in the cytosol. Acetoin dehydrogenase (EC 1.1.1.303), encoded by WP_006237779.1.
- Nicotinamide adenine dinucleotide phosphate + R Acetoin => H+ + Nicotinamide adenine dinucleotide phosphate - reduced + Diacetyl in the cytosol. Acetoin dehydrogenase, encoded by WP_006237779.1.
- CO2 + H2O <=> H+ + Bicarbonate in the cytosol. HCO3 equilibration reaction (EC 4.2.1.1), encoded by WP_006237264.1 or WP_006238924.1 (can also be spontaneous).

Genes: WP_006237779.1, WP_006237264.1, WP_006238924.1